One subsystem of EMBL GEMs Clostridium tetanomorphum DSM 665, a genome-scale metabolic model of Clostridium tetanomorphum DSM 665: 14 reactions and 16 genes.
The model file names no subsystems; reactions are grouped by the subsystem or pathway that their identifiers have in BiGG, VMH, KEGG or MetaCyc, so a group may be only a fragment of its pathway.

- Allantoate + H2O <=> (-)-Ureidoglycolate + Urea in the cytosol. Allantoate amidinohydrolase  reversible (EC 3.5.3.4), no gene assigned.
- 1-(5-Phosphoribosyl)-5-[(5-phosphoribosylamino)methylideneamino]imidazole-4-carboxamide <=> 5-[(5-phospho-1-deoxyribulos-1-ylamino)methylideneamino]-1-(5-phosphoribosyl)imidazole-4-carboxamide in the cytosol. 1-(5-phosphoribosyl)-5-[(5-phosphoribosylamino)methylideneamino)imidazole-4-carboxamide isomerase (EC 5.3.1.16), encoded by WP_035152357.1.
- L-Glutamine + 5-[(5-phospho-1-deoxyribulos-1-ylamino)methylideneamino]-1-(5-phosphoribosyl)imidazole-4-carboxamide => 5-Amino-1-(5-Phospho-D-ribosyl)imidazole-4-carboxamide + D-erythro-1-(Imidazol-4-yl)glycerol 3-phosphate + L-Glutamate + H+ in the cytosol. Imidazole-glycerol-3-phosphate synthase (EC 4.1.3.-), encoded by WP_035152354.1 and WP_035152360.1.
- D-erythro-1-(Imidazol-4-yl)glycerol 3-phosphate => H2O + 3-(Imidazol-4-yl)-2-oxopropyl phosphate in the cytosol. Imidazoleglycerol-phosphate dehydratase (EC 4.2.1.19), encoded by WP_035152353.1.
- L-Glutamate + 3-(Imidazol-4-yl)-2-oxopropyl phosphate => 2-Oxoglutarate + L-Histidinol phosphate in the cytosol. Histidinol-phosphate transaminase (EC 2.6.1.9), encoded by WP_035152350.1.
- H2O + L-Histidinol phosphate => L-Histidinol + Phosphate in the cytosol. Histidinol-phosphatase (EC 3.1.3.15), encoded by WP_035145956.1 or WP_035148776.1 or WP_035152353.1.
- H2O + L-Histidinol + 2 Nicotinamide adenine dinucleotide => 3 H+ + L-Histidine + 2 Nicotinamide adenine dinucleotide - reduced in the cytosol. Histidinol dehydrogenase (EC 1.1.1.23), encoded by WP_035152348.1.
- L-Histidine => Ammonium + Urocanate in the cytosol. Histidase r (EC 4.3.1.3), encoded by WP_035150646.1.
- H2O + Urocanate => 4-Imidazolone-5-propanoate in the cytosol. Urocanase (EC 4.2.1.49), encoded by WP_035150657.1.
- H2O + 4-Imidazolone-5-propanoate => H+ + N-Formimidoyl-L-glutamate in the cytosol. Imidazolonepropionase (EC 3.5.2.7), encoded by WP_035150654.1.
- H+ + H2O + N-Formimidoyl-L-glutamate => L-Glutamate + Formamide in the cytosol. Formimidoylglutamase (EC 3.5.3.8), encoded by WP_035144670.1.
- ATP + Alpha-D-Ribose 5-phosphate <=> AMP + H+ + 5-Phospho-alpha-D-ribose 1-diphosphate in the cytosol. Phosphoribosylpyrophosphate synthetase (EC 2.7.6.1), encoded by WP_035149819.1 or WP_035151273.1.
- ATP + 5-Phospho-alpha-D-ribose 1-diphosphate => Diphosphate + 1-(5-Phosphoribosyl)-ATP in the cytosol. ATP phosphoribosyltransferase (EC 2.4.2.17), encoded by WP_035152345.1.
- H2O + 1-(5-Phosphoribosyl)-ATP => H+ + Diphosphate + 1-(5-Phosphoribosyl)-AMP in the cytosol. Phosphoribosyl-ATP pyrophosphatase (EC 3.6.1.31), encoded by WP_035152362.1.

Genes: WP_035152345.1, WP_035144670.1, WP_035150646.1, WP_035152348.1, WP_035145956.1, WP_035148776.1, WP_035152353.1, WP_035152350.1, WP_035152354.1, WP_035152360.1, WP_035150654.1, WP_035152362.1, WP_035152357.1, WP_035149819.1, WP_035151273.1, WP_035150657.1

Subsystem: Histidine metabolism